Acetyl-CoA biosynthesis in Tsukamurella pulmonis

Class: Metabolic intermediate biosynthesis. Proteins placed by automatic annotation (unreviewed entries).

Sub-pathway: acetyl-CoA from acetate
Step 1 of 2: acetate kinase (EC 2.7.2.1). Genes: ackA (SAMN04489765_0823, A0A1H1BRU7)
  acetate + ATP = acetyl phosphate + ADP [RHEA:11352]
Step 2 of 2: phosphate acetyltransferase (EC 2.3.1.8). Genes: SAMN04489765_0822 (A0A1H1BRL7)
  acetyl-CoA + phosphate = acetyl phosphate + CoA [RHEA:19521]
